Vitamin B6 metabolism in Veillonella parvula ACS 068 V Sch12
Subsystem of AGORA2 Veillonella parvula ACS 068 V Sch12, a genome-scale metabolic model of Veillonella parvula ACS 068 V Sch12, version 2.01. It holds 8 reactions and 11 genes.

1. 4-Hydroxy-L-threonine synthase, EC 4.2.3.1
   H2O + O-Phospho-4-hydroxy-L-threonine -> 4-Hydroxy-L-threonine + phosphate  (cytosol)
   Genes: WP_004698557.1 or HMPREF9323_RS09265
   MetaNetX MNXR239

2. Erythrose 4-phosphate dehydrogenase, EC 1.2.1.72
   D-Erythrose 4-phosphate + H2O + NAD+ <-> 4-Phospho-D-erythronate + 2 H+ + NADH  (cytosol)
   Genes: 768727.3.576.peg
   MetaNetX MNXR1822

3. Erythronate 4-phosphate (4per) dehydrogenase, EC 1.1.1.290
   4-Phospho-D-erythronate + NAD+ <-> H+ + NADH + 2-Oxo-3-hydroxy-4-phosphobutanoate  (cytosol)
   Genes: 768727.3.1816_4.peg or 768727.3.857_4.peg
   MetaNetX MNXR4160

4. Pyridoxine biosynthesis glutamine amidotransferase, EC 2.4.2.-
   Glyceraldehyde 3-phosphate + L-glutamine + D-ribulose 5-phosphate(2-) -> L-glutamate + 3 H2O + H+ + phosphate + Pyridoxal 5-phosphate  (cytosol)
   MetaNetX MNXR79873

5. Pyridoxamine Kinase, EC 2.7.1.35
   ATP + Pyridoxamine -> ADP + H+ + Pyridoxamine 5-phosphate  (cytosol)
   Genes: (WP_004698492.1 or HMPREF9323_RS08845) or (WP_004695774.1 or HMPREF9323_RS01995)
   Rhea 25107; KEGG R02493; MetaNetX MNXR103357

6. Pyridoxal Dehydrogenase, EC 1.2.3.8
   H2O + O2 + Pyridoxal -> 4-pyridoxate + Hydrogen peroxide  (cytosol)
   Genes: WP_004697916.1
   MetaNetX MNXR103360

7. Pyridoxal Kinase, EC 2.7.1.35
   ATP + Pyridoxal -> ADP + H+ + Pyridoxal 5-phosphate  (cytosol)
   Genes: 768727.3.1731_11.peg
   Rhea 10227; KEGG R00174; MetaNetX MNXR103361

8. Pyridoxine Kinase, EC 2.7.1.35
   ATP + Pyridoxine -> ADP + H+ + Pyridoxine 5-phosphate  (cytosol)
   Genes: (HMPREF9323_RS08845 or WP_004698492.1) or (HMPREF9323_RS01995 or WP_004695774.1)
   Rhea 25111; KEGG R01909; MetaNetX MNXR103362